Organism: Serinibacter arcticus. Proteins placed by automatic annotation (unreviewed entries).

Sub-pathway: iminoaspartate from L-aspartate (oxidase route)
Step 1 of 1: L-aspartate oxidase (EC 1.4.3.16). Genes: nadB (C8046_05685, A0A2U1ZTE0), SERN_0283 (A0A4Z1E9H6)
  L-aspartate + O2 = iminosuccinate + H2O2 [RHEA:25876]

Sub-pathway: nicotinate D-ribonucleotide from nicotinate
Step 1 of 1: nicotinate phosphoribosyltransferase (EC 6.3.4.21). Genes: C8046_05490 (A0A2U1ZT81), SERN_0258 (A0A4Z1E2C3)
  5-phospho-alpha-D-ribose 1-diphosphate + nicotinate + ATP + H2O = nicotinate beta-D-ribonucleotide + ADP + phosphate + diphosphate [RHEA:36163]

Sub-pathway: quinolinate from L-kynurenine
Step 2 of 3: kynureninase (EC 3.7.1.3). Genes: SERN_2012 (A0A4Z1DZQ9)
  3-hydroxy-L-kynurenine + H2O = 3-hydroxyanthranilate + L-alanine + H(+) [RHEA:25143]
  L-kynurenine + H2O = anthranilate + L-alanine + H(+) [RHEA:16813]

Sub-pathway: quinolinate from iminoaspartate
Step 1 of 1: quinolinate synthase (EC 2.5.1.72). Genes: nadA (C8046_05690, A0A2U1ZTI0), nadA (SERN_0284, A0A4Z1E5Y3)
  iminosuccinate + dihydroxyacetone phosphate = quinolinate + phosphate + 2 H2O + H(+) [RHEA:25888]

Sub-pathway: nicotinate D-ribonucleotide from quinolinate
Step 1 of 1: nicotinate-nucleotide diphosphorylase (carboxylating) (EC 2.4.2.19). Genes: nadC (C8046_05680, A0A2U1ZTF9), SERN_0282 (A0A4Z1E488)
  nicotinate beta-D-ribonucleotide + CO2 + diphosphate = quinolinate + 5-phospho-alpha-D-ribose 1-diphosphate + 2 H(+) [RHEA:12733]

Sub-pathway: deamido-NAD(+) from nicotinate D-ribonucleotide
Step 1 of 1: nicotinate-nucleotide adenylyltransferase (EC 2.7.7.18). Genes: nadD (C8046_00505, A0A2U1ZZ74), nadD (SERN_1914, A0A4Z1E3V4)
  nicotinate beta-D-ribonucleotide + ATP + H(+) = deamido-NAD(+) + diphosphate [RHEA:22860]

Sub-pathway: NAD(+) from deamido-NAD(+) (L-Gln route)
Step 1 of 1: NAD(+) synthase (glutamine-hydrolyzing) (EC 6.3.5.1). Genes: nadE (C8046_09130, A0A2U1ZUW8), nadE (SERN_0829, A0A4Z1EAZ3)
  deamido-NAD(+) + L-glutamine + ATP + H2O = L-glutamate + AMP + diphosphate + NAD(+) + H(+) [RHEA:24384]

Pathway: NAD(+) biosynthesis (cofactor biosynthesis) in Serinibacter arcticus.
